A KEGG organism pathway
Organism: Athene cunicularia (burrowing owl) (Eukaryotes > Animals > Birds > Strigiformes)
Projected from a reference pathway through KEGG orthologs, so not all of it need apply to this organism.
Only part of this genome's gene assignments is listed here.

Interactions and regulation (reference wiring, genes placed by orthology)
CDC42 activates PARD6G/PARD6B/113484569 [PARD6].
PARD6G/PARD6B/113484569 [PARD6] binds PALS1 and PRKCI/PRKCZ.
PRKCI/PRKCZ binds AMOT/AMOTL1/AMOTL2.
PRKCI/PRKCZ activates PARD3 and LLGL1/LLGL2 by phosphorylation.
AMOT/AMOTL1/AMOTL2 inhibits ARHGAP17.
ARHGAP17 inhibits CDC42 and RAC1.
PARD3 inhibits TIAM1.
TIAM1 activates RAC1.
LLGL1/LLGL2 binds DLG1.
PALS1 binds MPP4, PATJ and MPDZ.
PATJ binds AMOT/AMOTL1/AMOTL2.
MPDZ binds AMOT/AMOTL1/AMOTL2.
PPP2CB group (PPP2CB, PPP2CA, PPP2R2C, PPP2R2D, PPP2R2B, PPP2R2A) inhibits PRKCI/PRKCZ by dephosphorylation.
NF2/113487272 [NF2] inhibits AMOT/AMOTL1/AMOTL2.
CLDN12 group (CLDN12, CLDN20, CLDN23, CLDN2, CLDN10, CLDN14, CLDN34, CLDN1, CLDN16, CLDN11, CLDN18, CLDN19, 113479428 [CLDN], 113480140 [CLDN], 113482436 [CLDN], 113483381 [CLDN], 113487166 [CLDN], 113487167 [CLDN], 113487834 [CLDN]) binds CLDN12 group.
CLDN12 group binds TJP3, PARD3 and TJP1.
TJP3 binds PATJ.
TJP1 binds TJAP1.
TJAP1 binds the complex of DLG3/113480178 [DLG3] + DLG2.
TJP1 binds CGNL1.
JAM2/JAM3 binds JAM2/JAM3.
JAM2/JAM3 binds PARD3 and TJP1.
POPDC1 binds POPDC1.
POPDC1 binds TJP1.
RHOA/RHOC activates GATA4.
GATA4 induces expression of CLDN12 group.
NEDD4/NEDD4L ubiquitinates DLG3/113480178 [DLG3].
MARVELD3/113477396 [MARVELD3] binds MARVELD3/113477396 [MARVELD3].
MARVELD3/113477396 [MARVELD3] inhibits MAP3K1.
MAP3K1 activates MAPK10/MAPK8/MAPK9 by phosphorylation.
MAPK10/MAPK8/MAPK9 activates JUN by phosphorylation.
JUN induces expression of 113484999 [CD1].
CFTR binds TJP1 and NHERF1.
TJP1 inhibits YBX3.
NHERF1 binds EZR/RDX/MSN.
EZR/RDX/MSN binds ACTB/113483859 [ACTB_G1].
HSPA4 inhibits TJP1.
YBX3 activates CCND1.
YBX3 induces expression of PCNA.
YBX3 represses expression of RUNX1.
Calcium cation activates MAP3K5.
MAPK10/MAPK8/MAPK9 activates SRC.
SRC activates TJP1 by phosphorylation.
PRKCE activates EZR/RDX/MSN by phosphorylation.
TJP1 binds CTTN/113491276 [CTTN].
CTTN/113491276 [CTTN] binds ACTR2 group (ACTR2, ACTR3B, ACTR3, ARPC5, ARPC3, ARPC1B, ARPC1A, ARPC2), ACTB/113483859 [ACTB_G1] and WHAMM.
The complex of ACTR2 group + ACTB/113483859 [ACTB_G1] + WHAMM binds ACTR2 group.
PARD3 activates PATJ.
IGSF5 binds IGSF5.
IGSF5 binds MAGI1.
MAGI1 binds SYNPO and ACTN1.
ACTN1 binds MICALL2.
MICALL2 binds RAB8A/RAB8B.
RAPGEF6 activates RAP1A.
RAP1A indirectly activates ITGB1.
PRKCI/PRKCZ inhibits EPB41L4B by phosphorylation.
PRKCI/PRKCZ binds PARD6G/PARD6B/113484569 [PARD6].
PRKCI/PRKCZ activates STK11 by phosphorylation.
EPB41L4B activates INSR.
INSR activates RHOA/RHOC.
INSR binds PATJ.
RHOA/RHOC activates ROCK1/ROCK2.
ROCK1/ROCK2 activates MYL2.
STK11 activates PRKAA2 group (PRKAA2, PRKAA1, PRKAB2, PRKAB1, PRKAG2, PRKAG3) by phosphorylation.
STK11 activates INSR.
PRKAA2 group indirectly activates MYL2 by phosphorylation.
MYL2 activates MYH11 group (MYH11, MYH10, MYH9, MYL9, 113476325 [MYL12], 113476326 [MYL12]).
ACTB/113483859 [ACTB_G1] binds SYNPO and ACTN1.
MARVELD2 binds MARVELD2.
MARVELD2 binds TJP1 and TUBA8 group (TUBA8, 113481974 [TUBA], 113481975 [TUBA], 113483531 [TUBA], 113487814 [TUBA], 113487816 [TUBA], 113488980 [TUBA]).
TUBA8 group activates CDC42.
CDC42 activates WHAMM.
WHAMM binds ACTR2 group and ACTB/113483859 [ACTB_G1].
ACTR2 group binds ACTB/113483859 [ACTB_G1].
TJP1 binds TUBA8 group.
AFDN binds TJP1/TJP2 and RAP1A.
TJP1/TJP2 binds RAPGEF2.
RAPGEF2 activates RAP2C.
RAP2C inhibits RHOA/RHOC.

Genes
PARD3 (113477218): partitioning defective 3 homolog [K04237]
PRKACB (113482753): cAMP-dependent protein kinase catalytic subunit beta isoform X1 [K04345; EC 2.7.11.11]
RAP1A (113488776): ras-related protein Rap-1A [K04353]
PPP2R2C (113479110): serine/threonine-protein phosphatase 2A regulatory subunit B [K04354]
PPP2R2D (113481728): serine/threonine-protein phosphatase 2A regulatory subunit B [K04354]
PPP2R2B (113485287): serine/threonine-protein phosphatase 2A regulatory subunit B [K04354]
PPP2R2A (113488072): serine/threonine-protein phosphatase 2A regulatory subunit B [K04354]
PPP2CB (113479507): serine/threonine-protein phosphatase 2A catalytic subunit beta isoform [K04382; EC 3.1.3.16]
PPP2CA (113485243): serine/threonine-protein phosphatase 2A catalytic subunit alpha isoform [K04382; EC 3.1.3.16]
RAC1 (113485871): ras-related C3 botulinum toxin substrate 1 [K04392]
CDC42 (113487836): cell division control protein 42 homolog isoform X1 [K04393]
MAP3K1 (113489657): mitogen-activated protein kinase kinase kinase 1 [K04416; EC 2.7.11.25]
MAP3K5 (113478110): mitogen-activated protein kinase kinase kinase 5 [K04426; EC 2.7.11.25]
MAPK10 (113479790): mitogen-activated protein kinase 10 isoform X1 [K04440; EC 2.7.11.24]
MAPK8 (113481395): mitogen-activated protein kinase 8 isoform X1 [K04440; EC 2.7.11.24]
MAPK9 (113485089): mitogen-activated protein kinase 9 isoform X1 [K04440; EC 2.7.11.24]
JUN (113482645): transcription factor AP-1 [K04448]
CCND1 (113481227): G1/S-specific cyclin-D1 [K04503]
RHOA (113485019): transforming protein RhoA [K04513]
RHOC (113488804): rho-related GTP-binding protein RhoC [K04513]
ROCK1 (113476436): rho-associated protein kinase 1 isoform X1 [K04514; EC 2.7.11.39]
PCNA (113488131): proliferating cell nuclear antigen [K04802]
CACNA1D (113484825): voltage-dependent L-type calcium channel subunit alpha-1D isoform X1 [K04851]
CFTR (113491166): cystic fibrosis transmembrane conductance regulator [K05031; EC 5.6.1.6]
MAGI1 (113484980): atrophin-1 interacting protein 3 (BAI1-associated protein 1) [K05631]
113483859: actin, cytoplasmic type 5 [K05692]
ACTB (113485595): actin, cytoplasmic 1 [K05692]
ACTN1 (113480355): alpha-actinin-1 isoform X1 [K05699]
TJP1 (113483880): tight junction protein 1 [K05701]
AFDN (113478737): afadin [K05702]
SRC (113487500): proto-oncogene tyrosine-protein kinase Src isoform X1 [K05704; EC 2.7.10.2]
ITGB1 (113476425): integrin beta-1 isoform X1 [K05719]
TIAM1 (113477782): T-lymphoma invasion and metastasis-inducing protein 1 isoform X1 [K05731]
ARPC5 (113482921): actin-related protein 2/3 complex subunit 5 [K05754]
ARPC3 (113486169): actin-related protein 2/3 complex subunit 3 [K05756]
ARPC1B (113485470): actin-related protein 2/3 complex subunit 1B [K05757]
ARPC1A (113485601): actin-related protein 2/3 complex subunit 1A [K05757]
ARPC2 (113482136): actin-related protein 2/3 complex subunit 2 [K05758]
RDX (113476034): radixin isoform X1 [K05762]
MSN (113479947): moesin [K05763]
PRKCI (113483507): protein kinase C iota type [K06069; EC 2.7.11.13]
CLDN12 (113476524): claudin [K06087]
CLDN20 (113478421): claudin [K06087]
113479428: claudin [K06087]
CLDN23 (113479738): claudin [K06087]
CLDN2 (113480020): claudin [K06087]
113480140: claudin [K06087]
CLDN10 (113481414): claudin [K06087]
CLDN14 (113481800): claudin [K06087]
113482436: claudin [K06087]
CLDN34 (113483116): claudin [K06087]
113483381: claudin [K06087]
CLDN1 (113483448): claudin [K06087]
CLDN16 (113483548): claudin [K06087]
CLDN11 (113483571): claudin [K06087]
CLDN18 (113483729): claudin [K06087]
113487166: claudin [K06087]
113487167: claudin [K06087]
113487834: claudin [K06087]
CLDN19 (113487944): claudin [K06087]
PALS1 (113480664): MAGUK p55 subfamily member 5 [K06091]
PATJ (113482853): InaD-like protein [K06092]
PARD6G (113476086): partitioning defective 6 homolog gamma [K06093]
113484569: partitioning defective 6 homolog alpha-like [K06093]
PARD6B (113487637): LOW QUALITY PROTEIN: partitioning defective 6 homolog beta [K06093]
LLGL1 (113485789): lethal(2) giant larvae protein homolog 1 [K06094]
LLGL2 (113486702): lethal(2) giant larvae protein homolog 2 [K06094]
MPDZ (113490111): multiple PDZ domain protein [K06095]
TJP3 (113489417): tight junction protein 3 [K06097]
TJP2 (113489968): tight junction protein 2 [K06098]
YBX3 (113488832): Y-box-binding protein 3 [K06099]
AMOTL1 (113480292): angiomotin like [K06104]
AMOTL2 (113483740): angiomotin like [K06104]
TJAP1 (113478175): tight junction protein 4 [K06105]
CTTN (113481285): src substrate cortactin isoform X1 [K06106]
113491276: hematopoietic lineage cell-specific protein-like [K06106]
113484999: T-cell surface glycoprotein CD1b-3-like isoform X1 [K06448]
JAM2 (113480808): junctional adhesion molecule 2 [K06735]
JAM3 (113488508): junctional adhesion molecule 3 [K06785]
IGSF5 (113485614): junctional adhesion molecule 4 [K06786]
PRKAA2 (113482676): 5'-AMP-activated protein kinase catalytic subunit alpha-2 [K07198; EC 2.7.11.31]
PRKAA1 (113489671): 5'-AMP-activated protein kinase catalytic subunit alpha-1 [K07198; EC 2.7.11.31]
PRKAB2 (113482653): 5'-AMP-activated protein kinase subunit beta-2 isoform X1 [K07199]
PRKAB1 (113485960): 5'-AMP-activated protein kinase subunit beta-1 [K07199]
PRKAG2 (113477283): 5'-AMP-activated protein kinase subunit gamma-2 [K07200]
PRKAG3 (113482395): 5'-AMP-activated protein kinase subunit gamma-3 isoform X1 [K07200]
STK11 (113489386): serine/threonine-protein kinase STK11 [K07298; EC 2.7.11.1]
113481974: tubulin alpha-5 chain-like [K07374]
113481975: tubulin alpha-5 chain [K07374]
113483531: tubulin alpha-3 chain [K07374]
113487814: tubulin alpha-3 chain [K07374]
113487816: tubulin alpha-3 chain-like [K07374]
113488980: tubulin alpha-8 chain [K07374]
TUBA8 (113491097): tubulin alpha-8 chain [K07374]
RAP2C (113480184): ras-related protein Rap-2c [K07839]
RAB8A (113489287): ras-related protein Rab-8A [K07901]
RAB8B (113484053): ras-related protein Rab-8B isoform X1 [K07902]
EZR (113478014): ezrin isoform X1 [K08007]
RAPGEF2 (113479525): rap guanine nucleotide exchange factor 2 isoform X1 [K08018]
RAPGEF6 (113485264): Rap guanine nucleotide exchange factor 6 [K08020]
RUNX1 (113478993): runt-related transcription factor 1 [K08367]
GATA4 (113478260): transcription factor GATA-4 isoform X1 [K09183]
HSPA4 (113485152): heat shock 70kDa protein 4 [K09489]
MYL2 (113486078): myosin regulatory light chain 2, ventricular/cardiac muscle isoform [K10351]
MYH11 (113485534): myosin-11 isoform X1 [K10352]
MYH10 (113486845): myosin-10 isoform X1 [K10352]
MYH9 (113488156): myosin-9 isoform X1 [K10352]
NEDD4 (113484065): E3 ubiquitin-protein ligase NEDD4 isoform X1 [K10591; EC 2.3.2.26]
DLG2 (113476316): discs large protein 2 [K12075]
DLG1 (113483502): disks large protein 1 [K12076]
MYL9 (113490665): myosin regulatory light polypeptide 9 [K12755]
113476325: myosin regulatory light chain 12 [K12757]
113476326: myosin regulatory light chain 12 [K12757]
NEDD4L (113489530): E3 ubiquitin-protein ligase NEDD4-like isoform X1 [K13305; EC 2.3.2.26]
NHERF1 (113486823): sodium/hydrogen exchange regulatory cofactor NHE-RF1 [K13365]
NF2 (113486051): merlin [K16684]
113487272: merlin [K16684]
AMOT (113480030): angiomotin [K16819]
ACTR2 (113478064): actin-related protein 2 [K17260]
MARVELD2 (113490273): MARVEL domain-containing protein 2 [K17291]
ROCK2 (113477643): rho-associated protein kinase 2 isoform X1 [K17388; EC 2.7.11.39]
PRKCE (113478353): protein kinase C epsilon type [K18050; EC 2.7.11.13]
ACTR3B (113477058): actin-related protein 3B [K18584]
ACTR3 (113482250): actin-related protein 3 [K18584]
PRKCZ (113487762): protein kinase C zeta type isoform X1 [K18952; EC 2.7.11.13]
WHAMM (113483778): WASP homolog-associated protein with actin, membranes and microtubules [K20479]
ARHGAP17 (113485911): rho GTPase-activating protein 17 [K20638]
INSR (113489400): insulin receptor isoform X1 [K21066]
MICALL2 (113485714): MICAL-like protein 2 isoform X1 [K21068]
DLG3 (113479883): discs large protein 3 [K21098]
113480178: discs large protein 3 [K21098]
113477396: MARVEL domain-containing protein 3 [K21099]
MARVELD3 (113484590): MARVEL domain-containing protein 3 [K21099]
POPDC1 (113478622): blood vessel epicardial substance [K21108]
MPP4 (113482531): MAGUK p55 subfamily member 4 [K21109]
CGNL1 (113484021): cingulin-like protein 1 [K21110]
EPB41L4B (113477039): band 4.1-like protein 4B [K21111]
SYNPO (113485378): synaptopodin [K21112]

The pathway described above: Tight junction - Athene cunicularia (burrowing owl)
KEGG pathway acun04530
Class: Cellular Processes > Cellular community - eukaryotes
